3-deoxy-D-manno-octulosonate biosynthesis in Ancylobacter rudongensis

Class: Carbohydrate biosynthesis. Proteins placed by automatic annotation (unreviewed entries).

Sub-pathway: 3-deoxy-D-manno-octulosonate from D-ribulose 5-phosphate
Step 2 of 3: 3-deoxy-8-phosphooctulonate synthase (EC 2.5.1.55). Genes: kdsA (SAMN05660859_1032, A0A1G4Q884)
  D-arabinose 5-phosphate + phosphoenolpyruvate + H2O = 3-deoxy-alpha-D-manno-2-octulosonate-8-phosphate + phosphate [RHEA:14053]
